One subsystem of Path2Models BMID000000141714, a genome-scale metabolic model of Anoxybacillus flavithermus (strain DSM 21510 / WK1): 8 reactions and 11 genes.
The model assigns no subsystems; reactions are grouped by the KEGG pathway of their KEGG reaction, so a group may be only a fragment of its pathway. Arrows are two-way because the pipeline did not curate directions.

reaction | equation | compartment | EC | gene rule | PMID
5,10-Methylenetetrahydrofolate:glycine hydroxymethyltransferase | (6R)-5,10-methylenetetrahydrofolate + H2O + glycine <=> L-serine + (6S)-5,6,7,8-tetrahydrofolate | intracellular | 2.1.2.1 | glyA [Aflv_2713] or gcvT [Aflv_0915] or MetaCyc_GHEO_1099_MONOMER or MetaCyc_GHEO_2802_MONOMER | -
RXN-5341.c | H2O + linamarin <=> beta-D-glucose + 2-hydroxy-2-methylpropanenitrile | intracellular | 3.2.1.21 | AFLV_RS12175 [Aflv_2360] or MetaCyc_GHEO_2430_MONOMER | -
RXN-9674.c | beta-D-glucose + (2R)-2-hydroxy-2-methylbutanenitrile <=> lotaustralin + H2O | intracellular | 3.2.1.21 | AFLV_RS12175 [Aflv_2360] or MetaCyc_GHEO_2430_MONOMER | -
RXN-9588.c | H2O + dhurrin <=> beta-D-glucose + (S)-4-hydroxymandelonitrile | intracellular | 3.2.1.-, 3.2.1.21 | AFLV_RS12175 [Aflv_2360] | -
amygdalin beta-glucosidase | H2O + (R)-amygdalin <=> (R)-prunasin + D-glucopyranose | intracellular | 3.2.1.117, 3.2.1.21 | AFLV_RS12175 [Aflv_2360] | -
(R)-Prunasin beta-D-glucohydrolase | H2O + (R)-prunasin <=> mandelonitrile + D-glucopyranose | intracellular | 3.2.1.118, 3.2.1.21 | AFLV_RS12175 [Aflv_2360] | -
L-Asparagine amidohydrolase | NH4(+) + L-aspartate(1-) <=> L-asparagine zwitterion + H2O | intracellular | 3.5.1.1, 3.5.1.38, 3.5.5.4 | AFLV_RS10605 [Aflv_2047] or asnB [Aflv_1225] or asnB [Aflv_2202] or MetaCyc_GHEO_2116_MONOMER | -
L-aspartate:ammonia ligase (AMP-forming) | H(+) + diphosphate(3-) + AMP + L-asparagine zwitterion <=> NH4(+) + ATP + L-aspartate(1-) | intracellular | 6.3.1.1, 6.3.5.4 | asnB [Aflv_1225] or AFLV_RS10605 [Aflv_2047] or asnB [Aflv_2202] or MetaCyc_GHEO_1297_MONOMER or MetaCyc_GHEO_2272_MONOMER | -

Subsystem: Cyanoamino acid metabolism